ecModel_batch (Yeast-Species-GEMs, ec_Tetrapisispora_blattae_GEM): genome-scale metabolic model of Henningerozyma blattae
ecModel_batch of _Tetrapisispora_blattae_GEM

The model has 6203 reactions, 3008 metabolites and 958 genes. Metabolites by compartment: cytoplasm 1102, mitochondrion 327, endoplasmic reticulum membrane 259, extracellular 252, lipid particle 170, mitochondrial membrane 145, endoplasmic reticulum 137, peroxisome 126, cell envelope 121, Golgi membrane 87, nucleus 86, vacuolar membrane 78, Golgi 61, vacuole 57.

Subsystems (reactions, genes):
- Reactions with no subsystem: 3287, 553
- Glycerophospholipid metabolism: 810, 39
- Biosynthesis of secondary metabolites: 780, 260
- Exchange and demand reactions: 487, 0
- Glycerolipid metabolism: 475, 29
- Biosynthesis of antibiotics: 382, 201
- Phosphatidylinositol signaling system: 222, 20
- Inositol phosphate metabolism: 193, 20
- Biosynthesis of amino acids: 189, 101
- Carbon metabolism: 159, 91
- Fatty acid metabolism: 137, 22
- Steroid biosynthesis: 132, 24
- Fatty acid degradation: 117, 18
- Peroxisome: 116, 20
- Purine metabolism: 106, 48
- Gluconeogenesis: 96, 53
- Glycolysis: 96, 53
- 2-Oxocarboxylic acid metabolism: 87, 34
- Terpenoid backbone biosynthesis: 84, 14
- Biosynthesis of unsaturated fatty acids: 83, 9
- Sphingolipid metabolism: 82, 16
- Pyrimidine metabolism: 76, 28
- Cysteine and methionine metabolism: 62, 32
- Fatty acid biosynthesis: 60, 13
- Pyruvate metabolism: 59, 43
- Glycine, serine and threonine metabolism: 59, 35
- Valine, leucine and isoleucine degradation: 58, 18
- Citrate cycle (TCA cycle): 52, 33
- Glyoxylate and dicarboxylate metabolism: 45, 26
- Fatty acid elongation: 45, 6
- Alanine, aspartate and glutamate metabolism: 41, 23
- Phenylalanine, tyrosine and tryptophan biosynthesis: 40, 16
- One carbon pool by folate: 40, 20
- Glutathione metabolism: 40, 25
- Amino sugar and nucleotide sugar metabolism: 39, 23
- Tyrosine metabolism: 38, 14
- Arginine and proline metabolism: 38, 17
- Starch and sucrose metabolism: 36, 36
- Aminoacyl-tRNA biosynthesis: 36, 37
- Autophagy - yeast: 36, 13
- Valine, leucine and isoleucine biosynthesis: 34, 12
- Nicotinate and nicotinamide metabolism: 34, 21
- Arginine biosynthesis: 34, 15
- Pantothenate and CoA biosynthesis: 33, 18
- Pentose phosphate pathway: 31, 21
- MAPK signaling pathway - yeast: 31, 10
- Fructose and mannose metabolism: 30, 18
- Propanoate metabolism: 28, 21
- Phenylalanine metabolism: 24, 9
- Galactose metabolism: 24, 17
- Endocytosis: 24, 2
- Tryptophan metabolism: 21, 14
- Oxidative phosphorylation: 21, 27
- Lysine biosynthesis: 20, 13
- Lysine degradation: 19, 13
- Phosphonate and phosphinate metabolism: 18, 4
- Phagosome: 18, 17
- Sulfur metabolism: 17, 17
- Thiamine metabolism: 16, 12
- Mitophagy - yeast: 16, 1
- AGE-RAGE signaling pathway in diabetic complications: 16, 1
- Butanoate metabolism: 15, 6
- Pentose and glucuronate interconversions: 15, 9
- Glycosylphosphatidylinositol (GPI)-anchor biosynthesis: 14, 8
- Folate biosynthesis: 13, 8
- Selenocompound metabolism: 13, 14
- beta-Alanine metabolism: 13, 8
- Riboflavin metabolism: 12, 11
- Histidine metabolism: 12, 6
- Porphyrin and chlorophyll metabolism: 11, 11
- Biotin metabolism: 10, 6
- ABC transporters: 10, 2
- Vitamin B6 metabolism: 9, 4
- Ubiquinone and other terpenoid-quinone biosynthesis: 8, 9
- Longevity regulating pathway - multiple species: 8, 8
- Autophagy - other: 8, 2
- C5-Branched dibasic acid metabolism: 7, 3
- Synthesis and degradation of ketone bodies: 6, 2
- Meiosis - yeast: 5, 21
- RNA degradation: 4, 6
- Nitrogen metabolism: 4, 5
- Monobactam biosynthesis: 3, 3
- N-Glycan biosynthesis: 3, 3
- Sesquiterpenoid and triterpenoid biosynthesis: 3, 2
- Sulfur relay system: 3, 3
- Various types of N-glycan biosynthesis: 2, 8
- Other types of O-glycan biosynthesis: 2, 12
- Taurine and hypotaurine metabolism: 2, 2
- Carbapenem biosynthesis: 2, 2
- Cell cycle - yeast: 1, 3
- Mannose type O-glycan biosynthesis: 1, 5

Biomass reaction biomass pseudoreaction: 79.1968 ATP + 79.1968 H2O + lipid + protein + carbohydrate + RNA + DNA + cofactor + ion => 79.1968 ADP + biomass + 79.1968 H+ + 79.1968 phosphate